Phosphatidylethanolamine biosynthesis in Glaucidium brasilianum

Class: Phospholipid metabolism. Proteins placed by automatic annotation (unreviewed entries).

Other members. Genes: Pisd (GLABRA_R07778, A0A7L0RPF6), Pcyt2 (GLABRA_R00675, A0A7L0S637)
